G1 phase

Organism: Setaria viridis
Source: Plant Reactome R-SVI-9640760

Inferred computationally, by protein orthology, from the curated rice pathway; names of forms and residue numbers follow that pathway's proteins.

Part of: Mitosis

Steps (the source gives no order; links and order are inferred where one step's product is used by another):

Step 1: Formation of partially active CDKA:CycD complex
Reaction: LOC117839688 + CycD -> CDKA:CycD
Compartment: nucleoplasm
Where:
  CycD = any of LOC117846132, LOC117842437, LOC117842102, LOC117859850
  CDKA:CycD = complex of LOC117839688, CycD
Leads to: step 2, step 3

Step 2: Formation of active Phospho-CDKA:CycD complex
Reaction: CDKA:CycD + ATP -> Phospho-CDKA:CycD + ADP
Compartment: nucleoplasm
Catalyst: CAK:CycH-1, cyclin-dependent protein serine/threonine kinase activity (EC 2.7.11.22)
Where:
  Phospho-CDKA:CycD = complex of CycD, phospho-SEVIR_1G106000v2 (LOC117839688)
  phospho-SEVIR_1G106000v2 (LOC117839688): with phosphorylated residue
  CAK:CycH-1 = complex of Ghost homologue of CAK, LOC117838030

Step 3: Inactivation of CDKA:CycD complex by binding of CDK inhibitors
Reaction: KRP + CDKA:CycD -> CDKA:CycD:KRP
Compartment: nucleoplasm
Where:
  KRP = any of LOC117835921, LOC117840996, LOC117840469
  CDKA:CycD:KRP = complex of KRP, CDKA:CycD

Members (9): LOC117835921, LOC117838030, LOC117839688, LOC117840469, LOC117840996, LOC117842102, LOC117842437, LOC117846132, LOC117859850